# D-Amino acid metabolism - Saccharothrix camelliae
KEGG pathway scah00470
Organism: Saccharothrix camelliae (Prokaryotes > Bacteria > Actinomycetota > Saccharothrix)
The steps and any description are KEGG's general ones. This genome's genes are matched to them by orthology.
Only part of this genome's gene assignments is listed here.
Class: Metabolism > Metabolism of other amino acids

Reactions
- cis-4-Hydroxy-D-proline => 1-Pyrroline-4-hydroxy-2-carboxylate. cis-4-Hydroxy-D-proline + Acceptor <=> 1-Pyrroline-4-hydroxy-2-carboxylate + Reduced acceptor (R11428, EC 1.5.99.-). Catalysed by D-hydroxyproline dehydrogenase subunit alpha: AB0F89_23045.
